Polyunsaturated fatty acid biosynthesis in Strix occidentalis caurina

Class: Lipid metabolism. Proteins placed by automatic annotation (unreviewed entries).

Member: very-long-chain 3-oxoacyl-CoA synthase (EC 2.3.1.199). Genes: ELOVL2 (A0A8D0KXY1)
  a very-long-chain acyl-CoA + malonyl-CoA + H(+) = a very-long-chain 3-oxoacyl-CoA + CO2 + CoA [RHEA:32727]
Member: very-long-chain 3-oxoacyl-CoA synthase (EC 2.3.1.199). Genes: ELOVL5 (A0A8D0EVT5)
  a very-long-chain acyl-CoA + malonyl-CoA + H(+) = a very-long-chain 3-oxoacyl-CoA + CO2 + CoA [RHEA:32727]
  (5Z,8Z,11Z,14Z)-eicosatetraenoyl-CoA + malonyl-CoA + H(+) = (7Z,10Z,13Z,16Z)-3-oxodocosatetraenoyl-CoA + CO2 + CoA [RHEA:36475]
  (9Z,12Z)-octadecadienoyl-CoA + malonyl-CoA + H(+) = (11Z,14Z)-3-oxoicosa-11,14-dienoyl-CoA + CO2 + CoA [RHEA:36503]
  (9Z)-octadecenoyl-CoA + malonyl-CoA + H(+) = 3-oxo-(11Z)-eicosenoyl-CoA + CO2 + CoA [RHEA:36511]
  (9Z,12Z,15Z)-octadecatrienoyl-CoA + malonyl-CoA + H(+) = (11Z,14Z,17Z)-3-oxoeicosatrienoyl-CoA + CO2 + CoA [RHEA:36523]
  (6Z,9Z,12Z)-octadecatrienoyl-CoA + malonyl-CoA + H(+) = 3-oxo-(8Z,11Z,14Z)-eicosatrienoyl-CoA + CO2 + CoA [RHEA:35379]
  (6Z,9Z,12Z,15Z)-octadecatetraenoyl-CoA + malonyl-CoA + H(+) = 3-oxo-(8Z,11Z,14Z,17Z)-eicosatetraenoyl-CoA + CO2 + CoA [RHEA:35391]
  (9Z)-hexadecenoyl-CoA + malonyl-CoA + H(+) = 3-oxo-(11Z)-octadecenoyl-CoA + CO2 + CoA [RHEA:39675]
  (11Z)-octadecenoyl-CoA + malonyl-CoA + H(+) = 3-oxo-(13Z)-eicosenoyl-CoA + CO2 + CoA [RHEA:39679]
Other members. Genes: ENSSOCG00000008302.1 (A0A8D0F713), ENSSOCG00000008234.1 (A0A8D0F7H3), ENSSOCG00000013082.1 (A0A8D0FNR8), ENSSOCG00000008445.1 (A0A8D0KUR7)
